Organism: Mesorhizobium tianshanense. Proteins placed by automatic annotation (unreviewed entries).

Sub-pathway: protoheme from protoporphyrin-IX
Step 1 of 1: protoporphyrin ferrochelatase (EC 4.98.1.1); coproporphyrin ferrochelatase (EC 4.99.1.9). Genes: hemH (IQ26_05394, A0A562N7K0)
  heme b + 2 H(+) = protoporphyrin IX + Fe(2+) [RHEA:22584]
  Fe-coproporphyrin III + 2 H(+) = coproporphyrin III + Fe(2+) [RHEA:49572]

Pathway: protoheme biosynthesis (porphyrin-containing compound metabolism) in Mesorhizobium tianshanense.
